A KEGG organism pathway
Organism: Halococcus dombrowskii (Prokaryotes > Archaea > Methanobacteriota > Halococcus)
The steps and any description are KEGG's general ones. This genome's genes are matched to them by orthology.

Interactions and regulation (reference wiring, genes placed by orthology):
- Orthophosphate is linked to the complex of pstB + pstA + pstC + MUK72_10895 [pstS]/MUK72_17560 [pstS] (relation type not given).
- Molybdate/Tungstate is linked to the complex of MUK72_09365 [wtpB] + MUK72_09370 [wtpA] (relation type not given).
- Alkanesulfonate is linked to the complex of MUK72_05240 [ssuB] + MUK72_05235 [ssuC]/MUK72_05245 [ssuC] + MUK72_05230 [ssuA] (relation type not given).
- Oleandomycin is linked to MUK72_03335 [oleC5] (relation type not given).
- Thiamine is linked to the complex of MUK72_09795 [thiQ] + MUK72_09790 [thiP] + MUK72_09785 [thiB]/MUK72_14205 [thiB] (relation type not given).
- Fe3+ is linked to the complex of MUK72_10260 [afuC] + MUK72_10255 [afuB] + MUK72_10250 [afuA] (relation type not given).
- Maltose/Maltodextrin is linked to ugpC/MUK72_10115 [msmX]/MUK72_19180 [msmX] (relation type not given).
- Betaine/Choline/L-Proline is linked to the complex of MUK72_13155 [opuA] + MUK72_13150 [opuBD]/MUK72_13160 [opuBD] + MUK72_13145 [opuC] (relation type not given).
- Galactose oligosaccharide/Cyclomaltodextrin/Maltodextrin is linked to ugpC/MUK72_10115 [msmX]/MUK72_19180 [msmX] (relation type not given).
- L-Valine/L-Leucine/L-Isoleucine is linked to the complex of MUK72_04355 [livF]/MUK72_10505 [livF] + MUK72_04360 [livG]/MUK72_10510 [livG] + MUK72_04365 [livM]/MUK72_10515 [livM] + MUK72_04370 [livH]/MUK72_10520 [livH] + MUK72_04350 [livK]/MUK72_10525 [livK] (relation type not given).
- Melibiose/Raffinose/Isomaltotriose is linked to ugpC/MUK72_10115 [msmX]/MUK72_19180 [msmX] (relation type not given).
- Mannitol/D-Sorbitol is linked to ugpC/MUK72_10115 [msmX]/MUK72_19180 [msmX] (relation type not given).
- Sucrose/Maltose/alpha,alpha-Trehalose is linked to ugpC/MUK72_10115 [msmX]/MUK72_19180 [msmX] (relation type not given).
- Oligopeptide is linked to MUK72_04535 [oppD] (relation type not given).
- alpha,alpha-Trehalose/Maltose is linked to the complex of MUK72_10120 [thuG]/MUK72_19175 [thuG] + MUK72_10125 [thuF]/MUK72_19170 [thuF] + MUK72_19165 [thuE] (relation type not given).
- Cellobiose is linked to ugpC/MUK72_10115 [msmX]/MUK72_19180 [msmX] (relation type not given).
- alpha-1,5-L-Arabinobiose/alpha-1,5-L-Arabinotriose/alpha-1,5-L-Arabinotetraose is linked to ugpC/MUK72_10115 [msmX]/MUK72_19180 [msmX] (relation type not given).
- Chitobiose is linked to ugpC/MUK72_10115 [msmX]/MUK72_19180 [msmX] (relation type not given).
- D-Glucose/D-Mannose is linked to the complex of ugpC/MUK72_10115 [msmX]/MUK72_19180 [msmX] + MUK72_10705 [gtsC]/MUK72_15855 [gtsC] + MUK72_10700 [gtsB]/MUK72_15850 [gtsB] + MUK72_10695 [gtsA]/MUK72_15845 [gtsA] (relation type not given).
- Adenosine/Inosine/Uridine is linked to the complex of MUK72_12920 [bmpA]/MUK72_13990 [bmpA]/MUK72_19120 [bmpA] + MUK72_12935 [nupC]/MUK72_19135 [nupC] + MUK72_12925 [nupA]/MUK72_19125 [nupA] + MUK72_12930 [nupB]/MUK72_19130 [nupB] (relation type not given).
- Biotin is linked to the complex of MUK72_03740 [bioN] + MUK72_03745 [bioM] + MUK72_03750 [bioY] (relation type not given).
- Biotin is linked to MUK72_03750 [bioY] (relation type not given).

Genes:
- MUK72_09370: extracellular solute-binding protein [K15495]
- MUK72_09365: ABC transporter permease [K15496]
- MUK72_05230: ABC transporter substrate-binding protein [K15553]
- MUK72_05235: ABC transporter permease [K15554]
- MUK72_05245: ABC transporter permease [K15554]
- MUK72_05240: ABC transporter ATP-binding protein [K15555; EC 7.6.2.14]
- MUK72_10250: extracellular solute-binding protein [K02012]
- MUK72_10255: iron ABC transporter permease [K02011]
- MUK72_10260: ABC transporter ATP-binding protein [K02010; EC 7.2.2.7]
- MUK72_09785: substrate-binding domain-containing protein [K02064]
- MUK72_14205: thiamine ABC transporter substrate-binding protein [K02064]
- MUK72_09790: iron ABC transporter permease [K02063]
- MUK72_09795: ABC transporter ATP-binding protein [K02062; EC 7.6.2.15]
- MUK72_13145: twin-arginine translocation signal domain-containing protein [K05845]
- MUK72_13150: ABC transporter permease [K05846]
- MUK72_13160: ABC transporter permease [K05846]
- MUK72_13155: ABC transporter ATP-binding protein [K05847; EC 7.6.2.9]
- MUK72_10115: ABC transporter ATP-binding protein [K10112; EC 7.5.2.-]
- ugpC (MUK72_10710): sn-glycerol-3-phosphate ABC transporter ATP-binding protein UgpC [K10112; EC 7.5.2.-]
- ugpC (MUK72_15860): sn-glycerol-3-phosphate ABC transporter ATP-binding protein UgpC [K10112; EC 7.5.2.-]
- MUK72_19180: ABC transporter ATP-binding protein [K10112; EC 7.5.2.-]
- MUK72_19165: extracellular solute-binding protein [K10236]
- MUK72_10125: sugar ABC transporter permease [K10237]
- MUK72_19170: sugar ABC transporter permease [K10237]
- MUK72_10120: carbohydrate ABC transporter permease [K10238]
- MUK72_19175: carbohydrate ABC transporter permease [K10238]
- MUK72_12920: BMP family protein [K07335]
- MUK72_13990: BMP family protein [K07335]
- MUK72_19120: BMP family ABC transporter substrate-binding protein [K07335]
- MUK72_12930: ABC transporter permease [K23535]
- MUK72_19130: ABC transporter permease [K23535]
- MUK72_12935: ABC transporter permease [K23536]
- MUK72_19135: ABC transporter permease [K23536]
- MUK72_12925: ABC transporter ATP-binding protein [K23537]
- MUK72_19125: ABC transporter ATP-binding protein [K23537]
- MUK72_10695: ABC transporter substrate-binding protein [K17315]
- MUK72_15845: ABC transporter substrate-binding protein [K17315]
- MUK72_10700: sugar ABC transporter permease [K17316]
- MUK72_15850: sugar ABC transporter permease [K17316]
- MUK72_10705: carbohydrate ABC transporter permease [K17317]
- MUK72_15855: carbohydrate ABC transporter permease [K17317]
- MUK72_10895: substrate-binding domain-containing protein [K02040]
- MUK72_17560: substrate-binding domain-containing protein [K02040]
- pstC (MUK72_10900): phosphate ABC transporter permease subunit PstC [K02037]
- pstC (MUK72_17555): phosphate ABC transporter permease subunit PstC [K02037]
- pstA (MUK72_10905): phosphate ABC transporter permease PstA [K02038]
- pstA (MUK72_17550): phosphate ABC transporter permease PstA [K02038]
- pstB (MUK72_10910): phosphate ABC transporter ATP-binding protein PstB [K02036; EC 7.3.2.1]
- pstB (MUK72_17545): phosphate ABC transporter ATP-binding protein PstB [K02036; EC 7.3.2.1]
- MUK72_04350: ABC transporter substrate-binding protein [K01999]
- MUK72_10525: ABC transporter substrate-binding protein [K01999]
- MUK72_04370: branched-chain amino acid ABC transporter permease [K01997]
- MUK72_10520: branched-chain amino acid ABC transporter permease [K01997]
- MUK72_04365: branched-chain amino acid ABC transporter permease [K01998]
- MUK72_10515: branched-chain amino acid ABC transporter permease [K01998]
- MUK72_04360: ABC transporter ATP-binding protein [K01995]
- MUK72_10510: ABC transporter ATP-binding protein [K01995]
- MUK72_04355: ABC transporter ATP-binding protein [K01996]
- MUK72_10505: ABC transporter ATP-binding protein [K01996]
- MUK72_04535: ABC transporter ATP-binding protein [K15583]
- MUK72_03750: biotin transporter BioY [K03523]
- MUK72_03740: energy-coupling factor transporter transmembrane protein EcfT [K16783]
- MUK72_03745: energy-coupling factor ABC transporter ATP-binding protein [K16784; EC 7.6.2.-]
- MUK72_03335: ABC transporter permease [K18233]
- MUK72_13650: ABC transporter ATP-binding protein/permease [K11085; EC 7.5.2.6]

This pathway is ABC transporters - Halococcus dombrowskii.
KEGG pathway hdo02010
Class: Environmental Information Processing > Membrane transport

The ATP-binding cassette (ABC) transporters form one of the largest known protein families, and are widespread in bacteria, archaea, and eukaryotes. They couple ATP hydrolysis to active transport of a wide variety of substrates such as ions, sugars, lipids, sterols, peptides, proteins, and drugs. The structure of a prokaryotic ABC transporter usually consists of three components; typically two integral membrane proteins each having six transmembrane segments, two peripheral proteins that bind and hydrolyze ATP, and a periplasmic (or lipoprotein) substrate-binding protein. Many of the genes for the three components form operons as in fact observed in many bacterial and archaeal genomes. On the other hand, in a typical eukaryotic ABC transporter, the membrane spanning protein and the ATP-binding protein are fused, forming a multi-domain protein with the membrane-spanning domain (MSD) and the nucleotide-binding domain (NBD).
